Metabolic network seed_Seed257313_1 of Bordetella pertussis (strain Tohama I / ATCC BAA-589 / NCTC 13251): one group of reactions.

- Fe(II):oxygen oxidoreductase (rxn00056): 4 Fe(2+) + 4 H(+) + O2 <=> 4 Fe(3+) + 2 H2O [cytoplasm]. Genes: peg.1424

Group: Oxidoreductases: oxidizing metal ions (EC 1.16)
